RNA biosynthesis > transcriptional regulation > MYB  transcription factor superfamily > transcription factor (REVEILLE)
Populus trichocarpa, MapMan bin assignment (PLAZA 5.0)

Identifier: 15.5.2.4
Parent bin: RNA biosynthesis > transcriptional regulation > MYB  transcription factor superfamily

Genes assigned to this bin (12):
LOC18100248, LOC18105607, LOC18106463, LOC18106485, LOC7457357, LOC7467599, LOC7468344, LOC7478808, LOC7485192, LOC7486811, LOC7494524, LOC7496991
